Gluconeogenesis in Thiosulfatimonas sediminis aks77

Genome GCF_011398355.1 (Gammaproteobacteria); 3 of 6 orthologous groups present.

- PpsA, Phosphoenolpyruvate synthase/pyruvate phosphate dikinase (COG0574; EC 2.7.9.1;EC 2.7.9.2): HRR27_RS09870 (WP_173273337.1, 810 aa)
- Fbp, Fructose-1,6-bisphosphatase (COG0158; EC 3.1.3.11): HRR27_RS04325 (WP_173271241.1, 323 aa)
- SuhB, Archaeal fructose-1,6-bisphosphatase (COG0483; EC 3.1.3.11): HRR27_RS03490 (WP_173270941.1, 268 aa), HRR27_RS09480 (WP_173273144.1, 266 aa)
Not found in this genome: PckA (COG1866), PckG (COG1274), FbpC (COG3855)
